Glycerophospholipid metabolism in Lactobacillus fermentum 28 3 CHN (part 1 of 2)
Subsystem of AGORA2 Lactobacillus fermentum 28 3 CHN, a genome-scale metabolic model of Lactobacillus fermentum 28 3 CHN, version 2.01. It holds 174 reactions and 55 genes.
Reactions are grouped by the subsystem they have in other AGORA2 strains.

1. 1,3-propanediol dehydrogenase, reversible (13PPDHr), EC 1.1.1.202
   3-Hydroxypropanal + H+ + NADH <-> Propane-1,3-diol + NAD+  (cytoplasm)
   Genes: HMPREF0513_RS01485 or WP_003685179.1 or HMPREF0513_RS01485 or WP_003685179.1

2. 14-methyl-hexa-decanoyl-ACP[acyl-carrier-protein] transferase (AIHPDCOATA), EC 2.3.1.180
   14-methyl-hexa-decanoyl-ACP + CoA <-> acyl carrier protein + fa12coa,Anteiso-C17:0 CoA Anteisoheptadecanoyl-CoA  (cytoplasm)
   Genes: HMPREF0513_RS06085

3. 2-methylbutanoyl-CoA[acyl-carrier-protein] transferase (2MBCOATA), EC 2.3.1.180
   2-methylbutanoyl-CoA(4-) + acyl carrier protein <-> 2-methylbutanoyl-ACP,2-methylbutyryl-ACP + CoA  (cytoplasm)
   Genes: HMPREF0513_RS06085

4. 12-methyl-tetra-decanoyl-ACP[acyl-carrier-protein] transferase (AIPDCOATA), EC 2.3.1.180
   12-methyl-tetra-decanoyl-ACP + CoA <-> acyl carrier protein + fa4coa,Anteiso-C15:0 CoA Anteisopentadecanoyl-CoA  (cytoplasm)
   Genes: HMPREF0513_RS06085

5. 2-methylpropionyl-CoA[acyl-carrier-protein] transferase (IBCOATA), EC 2.3.1.180
   acyl carrier protein + isobutyryl-CoA(4-) <-> 2-methylpropionyl-ACP,isobutyryl-ACP + CoA  (cytoplasm)
   Genes: HMPREF0513_RS06085

6. 14-methyl-pentadecanoyl-ACP[acyl-carrier-protein] transferase (IHDCOATA), EC 2.3.1.180
   14-methyl-pentadecanoyl-ACP + CoA <-> acyl carrier protein + fa6coa,Iso-C16:0 CoA Isohexadecanoyl-CoA  (cytoplasm)
   Genes: HMPREF0513_RS06085

7. 15-methyl-hexa-decanoyl-ACP[acyl-carrier-protein] transferase (IHPDCOATA), EC 2.3.1.180
   15-methyl-hexa-decanoyl-ACP + CoA <-> acyl carrier protein + fa11coa, Iso-C17:0 CoA Isoheptadecanoyl-CoA  (cytoplasm)
   Genes: HMPREF0513_RS06085

8. 13-methyl-tetra-decanoyl-ACP[acyl-carrier-protein] transferase (IPDCOATA), EC 2.3.1.180
   13-methyl-tetra-decanoyl-ACP + CoA <-> acyl carrier protein + fa3coa,Iso-C15:0 CoA Isopentadecanoyl-CoA  (cytoplasm)
   Genes: HMPREF0513_RS06085

9. 12-methyl-tridecanoyl-ACP[acyl-carrier-protein] transferase (ITDCOATA), EC 2.3.1.180
   12-methyl-tridecanoyl-ACP + CoA <-> acyl carrier protein + fa1coa,Iso-C14:0 CoA Isotetradecanoyl-CoA  (cytoplasm)
   Genes: HMPREF0513_RS06085

10. 3-methylbutanoyl-CoA[acyl-carrier-protein] transferase (IVCOATA), EC 2.3.1.180
   acyl carrier protein + Isovaleryl-CoA <-> 3-methylbutanoyl-ACP,isovaleryl-ACP + CoA  (cytoplasm)
   Genes: HMPREF0513_RS06085

11. hexadecanoyl-ACP[acyl-carrier-protein] transferase (PMTCOATA), EC 2.3.1.180
   CoA + Palmitoyl-ACP (n-C16:0ACP) <-> acyl carrier protein + Palmitoyl-CoA (n-C16:0CoA)  (cytoplasm)
   Genes: HMPREF0513_RS06085

12. stearyl-ACP[acyl-carrier-protein] transferase (STCOATA), EC 2.3.1.180
   CoA + Octadecanoyl-ACP (n-C18:0ACP) <-> acyl carrier protein + Stearoyl-CoA (n-C18:0CoA)  (cytoplasm)
   Genes: HMPREF0513_RS06085

13. tetradecanoyl-ACP[acyl-carrier-protein] transferase (TDCOATA), EC 2.3.1.180
   CoA + Myristoyl-ACP (n-C14:0ACP) <-> acyl carrier protein + Tetradecanoyl-CoA (n-C14:0CoA)  (cytoplasm)
   Genes: HMPREF0513_RS06085

14. myristoyl-1-acylglycerol-3-phosphate O-acyltransferase (ACOAAGPAT140), EC 2.3.1.51
   1-tetradecanoyl-sn-glycerol 3-phosphate + Tetradecanoyl-CoA (n-C14:0CoA) -> CoA + 1,2-ditetradecanoyl-sn-glycerol 3-phosphate  (cytoplasm)
   Genes: HMPREF0513_RS01645 or FA028_RS07655 [WP_003685229.1]

15. CDP-diacylglycerol synthetase (n-C14:0) (DASYN140), EC 2.7.7.41
   CTP + H+ + 1,2-ditetradecanoyl-sn-glycerol 3-phosphate -> CDP-1,2-ditetradecanoylglycerol + Diphosphate  (cytoplasm)
   Genes: FA028_RS07615 [WP_003681950.1] or HMPREF0513_RS01605

16. Phosphatidylglycerol synthase (n-C14:0) (PGSA140), EC 2.7.8.5
   CDP-1,2-ditetradecanoylglycerol + Glycerol 3-phosphate -> CMP + H+ + Phosphatidylglycerophosphate (ditetradecanoyl, n-C14:0)  (cytoplasm)
   Genes: HMPREF0513_RS07130 or WP_003686012.1

17. phosphatidylglycerol phosphate phosphatase (n-C14:0) (PGPP140), EC 3.1.3.27
   H2O + Phosphatidylglycerophosphate (ditetradecanoyl, n-C14:0) -> Phosphatidylglycerol (ditetradecanoyl, n-C14:0) + phosphate  (cytoplasm)
   Genes: WP_003684752.1

18. myristoyl-cardiolipin synthase (CLPNS140), EC 2.7.8.-
   2 Phosphatidylglycerol (ditetradecanoyl, n-C14:0) <-> cardiolipin (tetratetradecanoyl, n-C14:0) + Glycerol  (cytoplasm)
   Genes: HMPREF0513_RS06580 or HMPREF0513_RS02940

19. palmitoyl-cardiolipin synthase (CLPNS160), EC 2.7.8.-
   2 Phosphatidylglycerol (dihexadecanoyl, n-C16:0) <-> cardiolipin (tetrahexadecanoyl, n-C16:0) + Glycerol  (cytoplasm)
   Genes: HMPREF0513_RS02940 or HMPREF0513_RS06580

20. stearoyl-cardiolipin synthase (CLPNS180), EC 2.7.8.-
   2 Phosphatidylglycerol (dioctadecanoyl, n-C18:0) <-> cardiolipin (tetraoctadecanoyl, n-C18:0) + Glycerol  (cytoplasm)
   Genes: HMPREF0513_RS06580 or HMPREF0513_RS02940

21. anteisopentadecanoyl-cardiolipin synthase (CLPNSAI15), EC 2.7.8.-
   2 Phosphatidylglycerol (12-methyl-tetradecanoyl, anteiso-C15) <-> cardiolipin (12-methyl-tetradecanoyl, anteiso-C15) + Glycerol  (cytoplasm)
   Genes: HMPREF0513_RS02940 or HMPREF0513_RS06580

22. anteisoheptadecanoyl-cardiolipin synthase (CLPNSAI17), EC 2.7.8.-
   2 Phosphatidylglycerol (14-methyl-hexadecanoyl, anteiso-C17) <-> cardiolipin (14-methyl-hexadecanoyl, anteiso-C17) + Glycerol  (cytoplasm)
   Genes: HMPREF0513_RS06580 or HMPREF0513_RS02940

23. isotetradecanoyl-cardiolipin synthase (CLPNSI14), EC 2.7.8.-
   2 Phosphatidylglycerol (12-methyltridecanoyl, iso-C14) <-> cardiolipin (12-methyl-tridecanoyl, iso-C14) + Glycerol  (cytoplasm)
   Genes: HMPREF0513_RS02940 or HMPREF0513_RS06580

24. isopentadecanoyl-cardiolipin synthase (CLPNSI15), EC 2.7.8.-
   2 Phosphatidylglycerol (13-methyltetradecanoyl, iso-C15) <-> cardiolipin (13-methyl-tetradecanoyl, iso-C15) + Glycerol  (cytoplasm)
   Genes: HMPREF0513_RS02940 or HMPREF0513_RS06580

25. isohexadecanoyl-cardiolipin synthase (CLPNSI16), EC 2.7.8.-
   2 Phosphatidylglycerol (14-methylpentadecanoyl, iso-C16) <-> cardiolipin (14-methyl-pentadecanoyl, iso-C16) + Glycerol  (cytoplasm)
   Genes: HMPREF0513_RS06580 or HMPREF0513_RS02940

26. isoheptadecanoyl-cardiolipin synthase (CLPNSI17), EC 2.7.8.-
   2 Phosphatidylglycerol (15-methyl-hexadecanoyl, iso-C17) <-> cardiolipin (15-methyl-hexadecanoyl, iso-C17) + Glycerol  (cytoplasm)
   Genes: HMPREF0513_RS06580 or HMPREF0513_RS02940

27. Glycerol dehydrogenase (GLYCDx), EC 1.1.1.6
   Glycerol + NAD+ -> glycerone + H+ + NADH  (cytoplasm)
   Genes: HMPREF0513_RS08620 or WP_004563370.1 or WP_004563370.1 or HMPREF0513_RS08620

28. Glycerol Kinase (GLYK), EC 2.7.1.30
   ATP + Glycerol -> ADP + Glycerol 3-phosphate + H+  (cytoplasm)
   Genes: HMPREF0513_RS05135 or glpK [WP_004563180.1]

29. glycerol-3-phosphate acyltransferase (C12:0) (G3PAT120), EC 2.3.1.15
   Dodecanoyl-ACP (n-C12:0ACP) + Glycerol 3-phosphate -> 1-acyl-sn-glycerol 3-phosphate(2-) + acyl carrier protein  (cytoplasm)
   Genes: HMPREF0513_RS08075 and HMPREF0513_RS00600

30. 1-tetradecanoyl-sn-glycerol 3-phosphate O-acyltransferase (n-C12:0) (AGPAT120), EC 2.3.1.51
   1-acyl-sn-glycerol 3-phosphate(2-) + Dodecanoyl-ACP (n-C12:0ACP) -> acyl carrier protein + 1,2-didodecanoyl-sn-glycerol 3-phosphate  (cytoplasm)
   Genes: HMPREF0513_RS01645 or FA028_RS07655 [WP_003685229.1]

31. CDP-diacylglycerol synthetase (n-C12:0) (DASYN120), EC 2.7.7.41
   CTP + H+ + 1,2-didodecanoyl-sn-glycerol 3-phosphate -> CDP-1,2-didodecanoylglycerol + Diphosphate  (cytoplasm)
   Genes: FA028_RS07615 [WP_003681950.1] or HMPREF0513_RS01605

32. Phosphatidylglycerol synthase (n-C12:0) (PGSA120), EC 2.7.8.5
   CDP-1,2-didodecanoylglycerol + Glycerol 3-phosphate -> CMP + H+ + Phosphatidylglycerophosphate (didodecanoyl, n-C12:0)  (cytoplasm)
   Genes: WP_003686012.1 or HMPREF0513_RS07130

33. phosphatidylglycerol phosphate phosphatase (n-C14:0) (PGPP120), EC 3.1.3.27
   H2O + Phosphatidylglycerophosphate (didodecanoyl, n-C12:0) -> Phosphatidylglycerol (didodecanoyl, n-C12:0) + phosphate  (cytoplasm)
   Genes: WP_003684752.1

34. Lysophospholipase L1 (2-acylglycerophosphotidate, n-C12:0) (LPLIPAL1A120), EC 3.1.1.5
   1-acyl-sn-glycerol 3-phosphate(2-) + H2O -> laurate + Glycerol 3-phosphate + H+  (cytoplasm)
   Genes: HMPREF0513_RS07680

35. glycerol-3-phosphate acyltransferase (C14:0) (G3PAT140), EC 2.3.1.15
   Glycerol 3-phosphate + Myristoyl-ACP (n-C14:0ACP) -> 1-tetradecanoyl-sn-glycerol 3-phosphate + acyl carrier protein  (cytoplasm)
   Genes: HMPREF0513_RS00600 and HMPREF0513_RS08075

36. 1-tetradecanoyl-sn-glycerol 3-phosphate O-acyltransferase (n-C14:0) (AGPAT140), EC 2.3.1.51
   1-tetradecanoyl-sn-glycerol 3-phosphate + Myristoyl-ACP (n-C14:0ACP) -> acyl carrier protein + 1,2-ditetradecanoyl-sn-glycerol 3-phosphate  (cytoplasm)
   Genes: HMPREF0513_RS01645 or FA028_RS07655 [WP_003685229.1]

37. Lysophospholipase L1 (2-acylglycerophosphotidate, n-C14:0) (LPLIPAL1A140), EC 3.1.1.5
   1-tetradecanoyl-sn-glycerol 3-phosphate + H2O -> Glycerol 3-phosphate + H+ + tetradecanoate (n-C14:0)  (cytoplasm)
   Genes: HMPREF0513_RS07680

38. glycerol-3-phosphate acyltransferase (C14:1) (G3PAT141), EC 2.3.1.15
   Glycerol 3-phosphate + cis-tetradec-7-enoyl-[acyl-carrier protein] (n-C14:1) -> 1-tetradec-7-enoyl-sn-glycerol 3-phosphate + acyl carrier protein  (cytoplasm)
   Genes: HMPREF0513_RS00600 and HMPREF0513_RS08075

39. 1-tetradec-7-enoyl-sn-glycerol 3-phosphate O-acyltransferase (n-C14:1) (AGPAT141), EC 2.3.1.51
   1-tetradec-7-enoyl-sn-glycerol 3-phosphate + cis-tetradec-7-enoyl-[acyl-carrier protein] (n-C14:1) -> acyl carrier protein + 1,2-ditetradec-7-enoyl-sn-glycerol 3-phosphate  (cytoplasm)
   Genes: HMPREF0513_RS01645 or FA028_RS07655 [WP_003685229.1]

40. CDP-diacylglycerol synthetase (n-C14:1) (DASYN141), EC 2.7.7.41
   CTP + H+ + 1,2-ditetradec-7-enoyl-sn-glycerol 3-phosphate -> CDP-1,2-ditetradec-7-enoylglycerol + Diphosphate  (cytoplasm)
   Genes: HMPREF0513_RS01605 or FA028_RS07615 [WP_003681950.1]

41. Phosphatidylglycerol synthase (n-C14:1) (PGSA141), EC 2.7.8.5
   CDP-1,2-ditetradec-7-enoylglycerol + Glycerol 3-phosphate -> CMP + H+ + Phosphatidylglycerophosphate (ditetradec-7-enoyl, n-C14:1)  (cytoplasm)
   Genes: WP_003686012.1 or HMPREF0513_RS07130

42. phosphatidylglycerol phosphate phosphatase (n-C14:1) (PGPP141), EC 3.1.3.27
   H2O + Phosphatidylglycerophosphate (ditetradec-7-enoyl, n-C14:1) -> Phosphatidylglycerol (ditetradec-7-enoyl, n-C14:1) + phosphate  (cytoplasm)
   Genes: WP_003684752.1

43. Lysophospholipase L1 (2-acylglycerophosphotidate, n-C14:1) (LPLIPAL1A141), EC 3.1.1.5
   1-tetradec-7-enoyl-sn-glycerol 3-phosphate + H2O -> Glycerol 3-phosphate + H+ + tetradecenoate (n-C14:1)  (cytoplasm)
   Genes: HMPREF0513_RS07680

44. glycerol-3-phosphate acyltransferase (C16:0) (G3PAT160), EC 2.3.1.15
   Glycerol 3-phosphate + Palmitoyl-ACP (n-C16:0ACP) -> 1-hexadecanoyl-sn-glycerol 3-phosphate + acyl carrier protein  (cytoplasm)
   Genes: HMPREF0513_RS08075 and HMPREF0513_RS00600

45. palmitoyl-1-acylglycerol-3-phosphate O-acyltransferase (ACOAAGPAT160), EC 2.3.1.51
   1-hexadecanoyl-sn-glycerol 3-phosphate + Palmitoyl-CoA (n-C16:0CoA) -> CoA + 1,2-dihexadecanoyl-sn-glycerol 3-phosphate  (cytoplasm)
   Genes: FA028_RS07655 [WP_003685229.1] or HMPREF0513_RS01645

46. CDP-diacylglycerol synthetase (n-C16:0) (DASYN160), EC 2.7.7.41
   CTP + H+ + 1,2-dihexadecanoyl-sn-glycerol 3-phosphate -> CDP-1,2-dihexadecanoylglycerol + Diphosphate  (cytoplasm)
   Genes: FA028_RS07615 [WP_003681950.1] or HMPREF0513_RS01605

47. Phosphatidylglycerol synthase (n-C16:0) (PGSA160), EC 2.7.8.5
   CDP-1,2-dihexadecanoylglycerol + Glycerol 3-phosphate -> CMP + H+ + Phosphatidylglycerophosphate (dihexadecanoyl, n-C16:0)  (cytoplasm)
   Genes: WP_003686012.1 or HMPREF0513_RS07130

48. phosphatidylglycerol phosphate phosphatase (n-C16:0) (PGPP160), EC 3.1.3.27
   H2O + Phosphatidylglycerophosphate (dihexadecanoyl, n-C16:0) -> Phosphatidylglycerol (dihexadecanoyl, n-C16:0) + phosphate  (cytoplasm)
   Genes: WP_003684752.1

49. 1-hexadecanoyl-sn-glycerol 3-phosphate O-acyltransferase (n-C16:0) (AGPAT160), EC 2.3.1.51
   1-hexadecanoyl-sn-glycerol 3-phosphate + Palmitoyl-ACP (n-C16:0ACP) -> acyl carrier protein + 1,2-dihexadecanoyl-sn-glycerol 3-phosphate  (cytoplasm)
   Genes: FA028_RS07655 [WP_003685229.1] or HMPREF0513_RS01645

50. Lysophospholipase L1 (2-acylglycerophosphotidate, n-C16:0) (LPLIPAL1A160), EC 3.1.1.5
   1-hexadecanoyl-sn-glycerol 3-phosphate + H2O -> Glycerol 3-phosphate + H+ + Hexadecanoate (n-C16:0)  (cytoplasm)
   Genes: HMPREF0513_RS07680

51. glycerol-3-phosphate acyltransferase (C16:1) (G3PAT161), EC 2.3.1.15
   Glycerol 3-phosphate + cis-hexadec-9-enoyl-[acyl-carrier protein] (n-C16:1) -> 1-hexadec-9-enoyl-sn-glycerol 3-phosphate + acyl carrier protein  (cytoplasm)
   Genes: HMPREF0513_RS08075 and HMPREF0513_RS00600

52. 1-hexadec-7-enoyl-sn-glycerol 3-phosphate O-acyltransferase (n-C16:1) (AGPAT161), EC 2.3.1.51
   1-hexadec-9-enoyl-sn-glycerol 3-phosphate + cis-hexadec-9-enoyl-[acyl-carrier protein] (n-C16:1) -> acyl carrier protein + 1,2-dihexadec-9-enoyl-sn-glycerol 3-phosphate  (cytoplasm)
   Genes: FA028_RS07655 [WP_003685229.1] or HMPREF0513_RS01645

53. CDP-diacylglycerol synthetase (n-C16:1) (DASYN161), EC 2.7.7.41
   CTP + H+ + 1,2-dihexadec-9-enoyl-sn-glycerol 3-phosphate -> CDP-1,2-dihexadec-9-enoylglycerol + Diphosphate  (cytoplasm)
   Genes: HMPREF0513_RS01605 or FA028_RS07615 [WP_003681950.1]

54. Phosphatidylglycerol synthase (n-C16:1) (PGSA161), EC 2.7.8.5
   CDP-1,2-dihexadec-9-enoylglycerol + Glycerol 3-phosphate -> CMP + H+ + Phosphatidylglycerophosphate (dihexadec-9-enoyl, n-C16:1)  (cytoplasm)
   Genes: WP_003686012.1 or HMPREF0513_RS07130

55. phosphatidylglycerol phosphate phosphatase (n-C16:1) (PGPP161), EC 3.1.3.27
   H2O + Phosphatidylglycerophosphate (dihexadec-9-enoyl, n-C16:1) -> Phosphatidylglycerol (dihexadec-9-enoyl, n-C16:1) + phosphate  (cytoplasm)
   Genes: WP_003684752.1

56. Lysophospholipase L1 (2-acylglycerophosphotidate, n-C16:1) (LPLIPAL1A161), EC 3.1.1.5
   1-hexadec-9-enoyl-sn-glycerol 3-phosphate + H2O -> Glycerol 3-phosphate + H+ + Hexadecenoate (n-C16:1)  (cytoplasm)
   Genes: HMPREF0513_RS07680

57. glycerol-3-phosphate acyltransferase (C18:0) (G3PAT180), EC 2.3.1.15
   Glycerol 3-phosphate + Octadecanoyl-ACP (n-C18:0ACP) -> 1-octadecanoyl-sn-glycerol 3-phosphate + acyl carrier protein  (cytoplasm)
   Genes: HMPREF0513_RS08075 and HMPREF0513_RS00600

58. stearoyl-1-acylglycerol-3-phosphate O-acyltransferase (ACOAAGPAT180), EC 2.3.1.51
   1-octadecanoyl-sn-glycerol 3-phosphate + Stearoyl-CoA (n-C18:0CoA) -> CoA + 1,2-dioctadecanoyl-sn-glycerol 3-phosphate  (cytoplasm)
   Genes: FA028_RS07655 [WP_003685229.1] or HMPREF0513_RS01645

59. CDP-diacylglycerol synthetase (n-C18:0) (DASYN180), EC 2.7.7.41
   CTP + H+ + 1,2-dioctadecanoyl-sn-glycerol 3-phosphate -> CDP-1,2-dioctadecanoylglycerol + Diphosphate  (cytoplasm)
   Genes: HMPREF0513_RS01605 or FA028_RS07615 [WP_003681950.1]

60. Phosphatidylglycerol synthase (n-C18:0) (PGSA180), EC 2.7.8.5
   CDP-1,2-dioctadecanoylglycerol + Glycerol 3-phosphate -> CMP + H+ + Phosphatidylglycerophosphate (dioctadecanoyl, n-C18:0)  (cytoplasm)
   Genes: HMPREF0513_RS07130 or WP_003686012.1

61. phosphatidylglycerol phosphate phosphatase (n-C18:0) (PGPP180), EC 3.1.3.27
   H2O + Phosphatidylglycerophosphate (dioctadecanoyl, n-C18:0) -> Phosphatidylglycerol (dioctadecanoyl, n-C18:0) + phosphate  (cytoplasm)
   Genes: WP_003684752.1

62. Phosphatidylserine syntase (n-C18:0) (PSSA180), EC 2.7.8.8
   CDP-1,2-dioctadecanoylglycerol + L-serine -> CMP + H+ + phosphatidylserine (dioctadecanoyl, n-C18:0)  (cytoplasm)

63. Phosphatidylserine decarboxylase (n-C18:0) (PSD180), EC 4.1.1.65
   H+ + phosphatidylserine (dioctadecanoyl, n-C18:0) -> CO2 + phosphatidylethanolamine (dioctadecanoyl, n-C18:0)  (cytoplasm)

64. 1-octadecanoyl-sn-glycerol 3-phosphate O-acyltransferase (n-C18:0) (AGPAT180), EC 2.3.1.51
   1-octadecanoyl-sn-glycerol 3-phosphate + Octadecanoyl-ACP (n-C18:0ACP) -> acyl carrier protein + 1,2-dioctadecanoyl-sn-glycerol 3-phosphate  (cytoplasm)
   Genes: HMPREF0513_RS01645 or FA028_RS07655 [WP_003685229.1]

65. Lysophospholipase L1 (2-acylglycerophosphotidate, n-C18:0) (LPLIPAL1A180), EC 3.1.1.5
   1-octadecanoyl-sn-glycerol 3-phosphate + H2O -> Glycerol 3-phosphate + H+ + octadecanoate (n-C18:0)  (cytoplasm)
   Genes: HMPREF0513_RS07680

66. glycerol-3-phosphate acyltransferase (C18:1) (G3PAT181), EC 2.3.1.15
   Glycerol 3-phosphate + cis-octadec-11-enoyl-[acyl-carrier protein] (n-C18:1) -> 1-octadec-11-enoyl-sn-glycerol 3-phosphate + acyl carrier protein  (cytoplasm)
   Genes: HMPREF0513_RS08075 and HMPREF0513_RS00600

67. 1-octadec-7-enoyl-sn-glycerol 3-phosphate O-acyltransferase (n-C18:1) (AGPAT181), EC 2.3.1.51
   1-octadec-11-enoyl-sn-glycerol 3-phosphate + cis-octadec-11-enoyl-[acyl-carrier protein] (n-C18:1) -> acyl carrier protein + 1,2-dioctadec-11-enoyl-sn-glycerol 3-phosphate  (cytoplasm)
   Genes: HMPREF0513_RS01645 or FA028_RS07655 [WP_003685229.1]

68. CDP-diacylglycerol synthetase (n-C18:1) (DASYN181), EC 2.7.7.41
   CTP + H+ + 1,2-dioctadec-11-enoyl-sn-glycerol 3-phosphate -> CDP-1,2-dioctadec-11-enoylglycerol + Diphosphate  (cytoplasm)
   Genes: FA028_RS07615 [WP_003681950.1] or HMPREF0513_RS01605

69. Phosphatidylglycerol synthase (n-C18:1) (PGSA181), EC 2.7.8.5
   CDP-1,2-dioctadec-11-enoylglycerol + Glycerol 3-phosphate -> CMP + H+ + Phosphatidylglycerophosphate (dioctadec-11-enoyl, n-C18:1)  (cytoplasm)
   Genes: HMPREF0513_RS07130 or WP_003686012.1

70. phosphatidylglycerol phosphate phosphatase (n-C18:1) (PGPP181), EC 3.1.3.27
   H2O + Phosphatidylglycerophosphate (dioctadec-11-enoyl, n-C18:1) -> Phosphatidylglycerol (dioctadec-11-enoyl, n-C18:1) + phosphate  (cytoplasm)
   Genes: WP_003684752.1

71. Lysophospholipase L1 (2-acylglycerophosphotidate, n-C18:1) (LPLIPAL1A181), EC 3.1.1.5
   1-octadec-11-enoyl-sn-glycerol 3-phosphate + H2O -> Glycerol 3-phosphate + H+ + octadecenoate (n-C18:1)  (cytoplasm)
   Genes: HMPREF0513_RS07680

72. anteisopentadecanoyl-glycerol-3-phosphate O-acyltransferase (G3PATAI15), EC 2.3.1.15
   fa4coa,Anteiso-C15:0 CoA Anteisopentadecanoyl-CoA + Glycerol 3-phosphate + H+ -> 1-anteisopentadecanoyl-sn-glycerol 3-phosphate (12-methyl-tetradecanoyl, anteiso-C15) + CoA  (cytoplasm)
   Genes: HMPREF0513_RS08075 and HMPREF0513_RS00600

73. anteisopentadecanoyl-1-acylglycerol-3-phosphate O-acyltransferase (ACOAAGPATAI15), EC 2.3.1.51
   1-anteisopentadecanoyl-sn-glycerol 3-phosphate (12-methyl-tetradecanoyl, anteiso-C15) + fa4coa,Anteiso-C15:0 CoA Anteisopentadecanoyl-CoA -> CoA + H+ + 1,2-dianteisopentadecanoyl-sn-glycerol 3-phosphate (12-methyl-tetradecanoyl, anteiso-C15)  (cytoplasm)
   Genes: HMPREF0513_RS01645 or FA028_RS07655 [WP_003685229.1]

74. anteisopentadecanoyl-phosphatidate cytidylyltransferase (DASYNAI15), EC 2.7.7.41
   CTP + H+ + 1,2-dianteisopentadecanoyl-sn-glycerol 3-phosphate (12-methyl-tetradecanoyl, anteiso-C15) -> CDP-1,2-dianteisopentadecanoylglycerol (12-methyl-tetradecanoyl, anteiso-C15) + Diphosphate  (cytoplasm)
   Genes: HMPREF0513_RS01605 or FA028_RS07615 [WP_003681950.1]

75. anteisopentadecanoyl-CDPdiacylglycerolsn-glycerol-3-phosphate 3-phosphatidyltransferase (PGSAAI15), EC 2.7.8.5
   CDP-1,2-dianteisopentadecanoylglycerol (12-methyl-tetradecanoyl, anteiso-C15) + Glycerol 3-phosphate -> CMP + H+ + Phosphatidylglycerophosphate (12-methyl-tetradecanoyl, anteiso-C15)  (cytoplasm)
   Genes: HMPREF0513_RS07130 or WP_003686012.1

76. anteisopentadecanoyl-Phosphatidylglycerophosphate phosphohydrolase (PGPPAI15), EC 3.1.3.27
   H2O + Phosphatidylglycerophosphate (12-methyl-tetradecanoyl, anteiso-C15) -> Phosphatidylglycerol (12-methyl-tetradecanoyl, anteiso-C15) + phosphate  (cytoplasm)
   Genes: WP_003684752.1

77. anteisoheptadecanoyl-glycerol-3-phosphate O-acyltransferase (G3PATAI17), EC 2.3.1.15
   fa12coa,Anteiso-C17:0 CoA Anteisoheptadecanoyl-CoA + Glycerol 3-phosphate -> 1-anteisoheptadecanoyl-sn-glycerol 3-phosphate (14-methyl-hexadecanoyl, anteiso-C17) + CoA  (cytoplasm)
   Genes: HMPREF0513_RS00600 and HMPREF0513_RS08075

78. anteisoheptadecanoyl-1-acylglycerol-3-phosphate O-acyltransferase (ACOAAGPATAI17), EC 2.3.1.51
   1-anteisoheptadecanoyl-sn-glycerol 3-phosphate (14-methyl-hexadecanoyl, anteiso-C17) + fa12coa,Anteiso-C17:0 CoA Anteisoheptadecanoyl-CoA -> CoA + 1,2-dianteisoheptadecanoyl-sn-glycerol 3-phosphate (14-methyl-hexadecanoyl, anteiso-C17)  (cytoplasm)
   Genes: HMPREF0513_RS01645 or FA028_RS07655 [WP_003685229.1]

79. anteisoheptadecanoyl-phosphatidate cytidylyltransferase (DASYNAI17), EC 2.7.7.41
   CTP + H+ + 1,2-dianteisoheptadecanoyl-sn-glycerol 3-phosphate (14-methyl-hexadecanoyl, anteiso-C17) -> CDP-1,2-dianteisoheptadecanoylglycerol (14-methyl-hexadecanoyl, anteiso-C17) + Diphosphate  (cytoplasm)
   Genes: FA028_RS07615 [WP_003681950.1] or HMPREF0513_RS01605

80. anteisoheptadecanoyl-CDPdiacylglycerolsn-glycerol-3-phosphate 3-phosphatidyltransferase (PGSAAI17), EC 2.7.8.5
   CDP-1,2-dianteisoheptadecanoylglycerol (14-methyl-hexadecanoyl, anteiso-C17) + Glycerol 3-phosphate -> CMP + H+ + Phosphatidylglycerophosphate (14-methyl-hexadecanoyl, anteiso-C17)  (cytoplasm)
   Genes: WP_003686012.1 or HMPREF0513_RS07130

81. anteisoheptadecanoyl-Phosphatidylglycerophosphate phosphohydrolase (PGPPAI17), EC 3.1.3.27
   H2O + Phosphatidylglycerophosphate (14-methyl-hexadecanoyl, anteiso-C17) -> Phosphatidylglycerol (14-methyl-hexadecanoyl, anteiso-C17) + phosphate  (cytoplasm)
   Genes: WP_003684752.1

82. anteisoheptadecanoyl-CDPdiacylglycerol-serine O-phosphatidyltransferase (PSSAAI17), EC 2.7.8.8
   CDP-1,2-dianteisoheptadecanoylglycerol (14-methyl-hexadecanoyl, anteiso-C17) + L-serine -> CMP + H+ + Phosphatidylserine (14-methyl-hexadecanoyl, anteiso-C17)  (cytoplasm)

83. anteisoheptadecanoyl-phosphatidylserine decarboxylase (PSDAI17), EC 4.1.1.65
   H+ + Phosphatidylserine (14-methyl-hexadecanoyl, anteiso-C17) -> CO2 + Phosphatidylethanolamine (14-methyl-hexadecanoyl, anteiso-C17)  (cytoplasm)

84. isotetradecanoyl-glycerol-3-phosphate O-acyltransferase (G3PATI14), EC 2.3.1.15
   Glycerol 3-phosphate + H+ + fa1coa,Iso-C14:0 CoA Isotetradecanoyl-CoA -> 1-isotetradecanoyl-sn-glycerol 3-phosphate (12-methyl-tridecanoyl, iso-C14) + CoA  (cytoplasm)
   Genes: HMPREF0513_RS00600 and HMPREF0513_RS08075

85. isotetradecanoyl-1-acylglycerol-3-phosphate O-acyltransferase (ACOAAGPATI14), EC 2.3.1.51
   1-isotetradecanoyl-sn-glycerol 3-phosphate (12-methyl-tridecanoyl, iso-C14) + fa1coa,Iso-C14:0 CoA Isotetradecanoyl-CoA -> CoA + H+ + 1,2-diisotetradecanoyl-sn-glycerol 3-phosphate (12-methyl-tridecanoyl, iso-C14)  (cytoplasm)
   Genes: FA028_RS07655 [WP_003685229.1] or HMPREF0513_RS01645

86. isotetradecanoyl-phosphatidate cytidylyltransferase (DASYNI14), EC 2.7.7.41
   CTP + H+ + 1,2-diisotetradecanoyl-sn-glycerol 3-phosphate (12-methyl-tridecanoyl, iso-C14) -> CDP-1,2-diisotetradecanoylglycerol (12-methyl-tridecanoyl, iso-C14) + Diphosphate  (cytoplasm)
   Genes: HMPREF0513_RS01605 or FA028_RS07615 [WP_003681950.1]

87. isotetradecanoyl-CDPdiacylglycerolsn-glycerol-3-phosphate 3-phosphatidyltransferase (PGSAI14), EC 2.7.8.5
   CDP-1,2-diisotetradecanoylglycerol (12-methyl-tridecanoyl, iso-C14) + Glycerol 3-phosphate -> CMP + H+ + Phosphatidylglycerophosphate (12-methyltridecanoyl, iso-C14)  (cytoplasm)
   Genes: WP_003686012.1 or HMPREF0513_RS07130